A KEGG organism pathway
Organism: Paenibacillus litoralis MBLB4367 (Prokaryotes > Bacteria > Bacilli > Caryophanales)
Genes are placed on KEGG's reference pathway by orthology. The organism may not use every step.
Only part of this genome's gene assignments is listed here.

[Reactions]
- L-Methionine => S-Adenosyl-L-methionine. Orthophosphate + Diphosphate + S-Adenosyl-L-methionine <=> ATP + L-Methionine + H2O (R00177, EC 2.5.1.6). Catalysed by S-adenosylmethionine synthetase: metK (ACKGJP_00480).

This pathway is Biosynthesis of various plant secondary metabolites - Paenibacillus litoralis MBLB4367.
KEGG pathway plir00999
Class: Metabolism > Biosynthesis of other secondary metabolites
